Organism: Thomasclavelia ramosa DSM 1402. Proteins placed by automatic annotation (unreviewed entries).

Sub-pathway: D-ribose 5-phosphate from beta-D-ribopyranose
Step 2 of 2: ribokinase (EC 2.7.1.15). Genes: rbsK (CLORAM_02192, B0N6H0)
  D-ribose + ATP = D-ribose 5-phosphate + ADP + H(+) [RHEA:13697]

Pathway: D-ribose degradation (carbohydrate metabolism) in Thomasclavelia ramosa DSM 1402.
